Organism: Magnetococcus marinus MC-1. Proteins placed by automatic annotation (unreviewed entries).

Sub-pathway: menaquinol from 1,4-dihydroxy-2-naphthoate
Step 2 of 2: demethylmenaquinone methyltransferase (EC 2.1.1.163); 2-methoxy-6-polyprenyl-1,4-benzoquinol methylase (EC 2.1.1.201). Genes: ubiE (Mmc1_3492, A0LDD4)
  a 2-demethylmenaquinol + S-adenosyl-L-methionine = a menaquinol + S-adenosyl-L-homocysteine + H(+) [RHEA:42640]
  a 2-methoxy-6-(all-trans-polyprenyl)benzene-1,4-diol + S-adenosyl-L-methionine = a 5-methoxy-2-methyl-3-(all-trans-polyprenyl)benzene-1,4-diol + S-adenosyl-L-homocysteine + H(+) [RHEA:28286]

Pathway: menaquinone biosynthesis (quinol/quinone metabolism) in Magnetococcus marinus MC-1.
